UMP biosynthesis via de novo pathway in Thermoproteus uzoniensis 768-20

Class: Pyrimidine metabolism. Proteins placed by automatic annotation (unreviewed entries).

Sub-pathway: (S)-dihydroorotate from bicarbonate
Step 1 of 3: carbamoyl-phosphate synthase (glutamine-hydrolyzing) (EC 6.3.5.5); carbamoyl-phosphate synthase (ammonia) (EC 6.3.4.16). Genes: carB (TUZN_1891, F2L4B9)
  hydrogencarbonate + L-glutamine + 2 ATP + H2O = carbamoyl phosphate + L-glutamate + 2 ADP + phosphate + 2 H(+) [RHEA:18633]
  hydrogencarbonate + NH4(+) + 2 ATP = carbamoyl phosphate + 2 ADP + phosphate + 2 H(+) [RHEA:18029]
Step 2 of 3: aspartate carbamoyltransferase (EC 2.1.3.2). Genes: pyrB (TUZN_0435, F2L372)
  carbamoyl phosphate + L-aspartate = N-carbamoyl-L-aspartate + phosphate + H(+) [RHEA:20013]

Sub-pathway: UMP from orotate
Step 1 of 2: orotate phosphoribosyltransferase (EC 2.4.2.10). Genes: pyrE (TUZN_0504, F2L3E1)
  orotidine 5'-phosphate + diphosphate = orotate + 5-phospho-alpha-D-ribose 1-diphosphate [RHEA:10380]

Not placed at a step:
Other members. Genes: TUZN_0434 (F2L371), TUZN_0505 (F2L3L7)
